Riboflavin metabolism in unclassified Lachnospiraceae (metagenomic species pangenome msp_0165)
Subsystem of Gut microbiome atlas model msp_0165, a genome-scale metabolic model of unclassified Lachnospiraceae (metagenomic species pangenome msp_0165). It holds 10 reactions.
The model file names no subsystems; reactions are grouped by the subsystem or pathway that their identifiers have in BiGG, VMH, KEGG or MetaCyc, so a group may be only a fragment of its pathway.

reaction | equation | compartment | EC | gene rule | PMID
rxn00300: GTP 7,8-8,9-dihydrolase (pyrophosphate-forming) | 3 H2O + GTP → PPi + Formate + H+ + 2,5-Diamino-6-(5'-phosphoribosylamino)-4-pyrimidineone | cytosol | 3.5.4.25 | - | -
rxn02475: 2,5-Diamino-6-hydroxy-4-(5-phosphoribosylamino)-pyrimidine | H2O + H+ + 2,5-Diamino-6-(5'-phosphoribosylamino)-4-pyrimidineone → NH3 + 5-Amino-6--5-phosphoribosylaminouracil | cytosol | 3.5.4.26 | - | -
rxn02474: 5-amino-6-(5-phosphoribitylamino)uracil:NADP+ 1'-oxidoreductase | NADPH + H+ + 5-Amino-6--5-phosphoribosylaminouracil → NADP + 5-Amino-6--5-phosphoribitylaminouracil | cytosol | 1.1.1.193 | - | -
rxn05039: pyrimidine phosphatase | H2O + 5-Amino-6--5-phosphoribitylaminouracil → Phosphate + H+ + 4--1-D-Ribitylamino-5-aminouracil | cytosol | 3.1.3.- | - | -
rxn03080: 6,7-Dimethyl-8-(1-D-ribityl)lumazine:6,7-dimethyl-8-(1-D-ribityl) | 4--1-D-Ribitylamino-5-aminouracil + 3-4-dihydroxy-2-butanone4-phosphate ⇌ 2 H2O + Phosphate + H+ + 6-7-Dimethyl-8--1-D-ribityllumazine | cytosol | 2.5.1.9 | - | -
rxn00048: 6,7-Dimethyl-8-(1-D-ribityl)lumazine:6,7-dimethyl-8-(1-D-ribityl) | 2 6-7-Dimethyl-8--1-D-ribityllumazine → Riboflavin + 4--1-D-Ribitylamino-5-aminouracil | cytosol | 2.5.1.9 | - | -
rxn00392: ATP:riboflavin 5'-phosphotransferase | ATP + Riboflavin → ADP + FMN | cytosol | 2.7.1.26 | - | -
rxn00122: ATP:FMN adenylyltransferase | ATP + FMN → PPi + FAD | cytosol | 2.7.7.2 | - | -
rxn00391: Riboflavin-5-phosphate phosphohydrolase (acid optimum) | H2O + FMN → Phosphate + H+ + Riboflavin | cytosol | 3.1.3.2 | - | -
rxn05040: 3,4-Dihydroxy-2-butanone 4-phosphate synthase | D-Ribulose5-phosphate → Formate + H+ + 3-4-dihydroxy-2-butanone4-phosphate | cytosol | 4.1.99.12 | - | -